16bestgem Chordaria linearis, a genome-scale metabolic model of Chordaria linearis: subsystems with one or two reactions (part 9 of 11)

- chlorophyllide a2 + NADPH + H+ => chlorophyllide a + NADP+ in the cytosol. chlorophyllide-a:NADP+ oxidoreductase, encoded by C_linearis_contig40_10238_1.
Subsystem: bacteriochlorophyll c biosynthesis

- chlorophyllide a2 + NADPH + H+ => chlorophyllide a + NADP+ in the cytosol. chlorophyllide-a:NADP+ oxidoreductase, encoded by C_linearis_contig40_10238_1.
- bacteriochlorophyllide a + geranylgeranyl diphosphate + H+ => geranylgeranyl bacteriochlorophyllide a + diphosphate in the cytosol. RXN-8788, encoded by C_linearis_contig8_15487_1.
Subsystem: bacteriochlorophyll a biosynthesis

- chlorophyllide a2 + NADPH + H+ => chlorophyllide a + NADP+ in the cytosol. chlorophyllide-a:NADP+ oxidoreductase, encoded by C_linearis_contig40_10238_1.
Subsystem: bacteriochlorophyll d biosynthesis

- chlorophyllide a2 + NADPH + H+ => chlorophyllide a + NADP+ in the cytosol. chlorophyllide-a:NADP+ oxidoreductase, encoded by C_linearis_contig40_10238_1.
Subsystem: bacteriochlorophyll e biosynthesis

- chlorophyllide a2 + NADPH + H+ => chlorophyllide a + NADP+ in the cytosol. chlorophyllide-a:NADP+ oxidoreductase, encoded by C_linearis_contig40_10238_1.
- chlorophyllide a + phytyl diphosphate + H+ <=> chlorophyll a + diphosphate in the cytosol. chlorophyllide-a:phytyl-diphosphate phytyltransferase, encoded by C_linearis_contig8_15487_1.
Subsystem: chlorophyll a biosynthesis I

- chlorophyllide a2 + NADPH + H+ => chlorophyllide a + NADP+ in the cytosol. chlorophyllide-a:NADP+ oxidoreductase, encoded by C_linearis_contig40_10238_1.
- H+ + chlorophyllide a + geranylgeranyl diphosphate => geranylgeranyl chlorophyll a + diphosphate in the cytosol. RXN-7663, encoded by (C_linearis_contig8_15487_1) or (C_linearis_contig13_2206_1).
Subsystem: chlorophyll a biosynthesis II

- a 1,2-diacyl-sn-glycerol + CDP-choline <=> a phosphatidylcholine + CMP + H+ in the cytosol. diacylglycerol cholinephosphotransferase, encoded by (C_linearis_contig8_15514_1) or (C_linearis_contig91_16841_1) or (C_linearis_contig20_5107_1) or (C_linearis_contig43_10618_1).
Subsystem: phosphatidylcholine resynthesis via glycerophosphocholine

- a 1,2-diacyl-sn-glycerol + CDP-choline <=> a phosphatidylcholine + CMP + H+ in the cytosol. diacylglycerol cholinephosphotransferase, encoded by (C_linearis_contig8_15514_1) or (C_linearis_contig91_16841_1) or (C_linearis_contig20_5107_1) or (C_linearis_contig43_10618_1).
Subsystem: diacylglycerol biosynthesis (PUFA enrichment in oilseed)

- β-nicotinamide D-ribonucleotide + H2O => 1-(β-D ribofuranosyl)nicotinamide + phosphate in the cytosol. Nicotinamide ribonucleotide phosphohydrolase, encoded by (C_linearis_contig13_2396_1) or (C_linearis_contig19_4578_1) or (C_linearis_contig100_686_1) or (C_linearis_contig15_3178_1 and C_linearis_contig27_6821_1) or (C_linearis_contig103_855_1) or (C_linearis_contig11_1213_1) or (C_linearis_contig15_3262_1).
Subsystem: NAD salvage pathway III (to nicotinamide riboside)

- 3-hydroxypropanoyl-CoA + H2O => H+ + 3-hydroxypropanoate + CoA in the cytosol. rxn02261, encoded by (C_linearis_contig158_3512_1) or (C_linearis_contig21_5445_1).
- 3-oxopropanoate + CoA + NAD(P)+ => acetyl-CoA + CO2 + NAD(P)H in the cytosol. 3-Oxopropanoate:NAD+ oxidoreductase (decarboxylating,, encoded by (C_linearis_contig22_5572_1) or (C_linearis_contig73_14931_1) or (C_linearis_contig59_12844_1) or (C_linearis_contig35_8947_1 and C_linearis_contig8_15585_1 and C_linearis_contig58_12805_1 and C_linearis_contig12_2008_1).
Subsystem: acrylate degradation

- 4-aminobutanal <=> 1-pyrroline + H2O in the cytosol. rxn05118, no gene assigned.
Subsystem: putrescine degradation IV

- 2-oxosuccinamate + H2O => oxaloacetate + ammonium in the cytosol. 2-Oxosuccinamate amidohydrolase, encoded by (C_linearis_contig76_15179_1) or (C_linearis_contig116_1671_1) or (C_linearis_contig97_17105_1) or (C_linearis_contig83_16047_1).
Subsystem: L-asparagine degradation II

- benzoyl-CoA + benzyl alcohol => benzylbenzoate + CoA in the cytosol. benzoyl-CoA:benzyl alcohol O-benzoyltransferase, encoded by C_linearis_contig42_10462_1.
Subsystem: volatile benzenoid biosynthesis I (ester formation)

- benzoyl-CoA + benzyl alcohol => benzylbenzoate + CoA in the cytosol. benzoyl-CoA:benzyl alcohol O-benzoyltransferase, encoded by C_linearis_contig42_10462_1.
Subsystem: volatile esters biosynthesis (during fruit ripening)

- benzoyl-CoA + benzyl alcohol => benzylbenzoate + CoA in the cytosol. benzoyl-CoA:benzyl alcohol O-benzoyltransferase, encoded by C_linearis_contig42_10462_1.
Subsystem: salicortin biosynthesis

- benzoyl-CoA + benzyl alcohol => benzylbenzoate + CoA in the cytosol. benzoyl-CoA:benzyl alcohol O-benzoyltransferase, encoded by C_linearis_contig42_10462_1.
Subsystem: benzoate biosynthesis I (CoA-dependent, beta-oxidative)

- 9'-cis-neoxanthin + dioxygen => 2-cis,4-trans-xanthoxin + (3S,5R,6R)-3,5-dihydroxy-6,7-didehydro-5,6-dihydro-12'-apo-β-caroten-12'-al in the cytosol. 9-cis-epoxycarotenoid dioxygenase, encoded by (C_linearis_contig39_9695_1) or (C_linearis_contig20_5186_1 and C_linearis_contig39_9695_1).
Subsystem: abscisic acid biosynthesis

- S-adenosyl-L-methionine + a [phospholipid]-oleate => a [phospholipid]-9,10-methyleneoctadecanoate + S-adenosyl-L-homocysteine + H+ in the cytosol. RXN-7421, encoded by C_linearis_contig68_14104_1.
Subsystem: sterculate biosynthesis

- ADP-α-D-glucose + D-glucopyranose 6-phosphate => α,α-trehalose 6-phosphate + ADP + H+ in the cytosol. RXN-761, encoded by (C_linearis_contig18_4260_1) or (C_linearis_contig52_12153_1) or (C_linearis_contig111_1482_1) or (C_linearis_contig65_13849_1) or (C_linearis_contig37_9411_1).
- α,α-trehalose 6-phosphate + H2O => α,α-trehalose + phosphate in the cytosol. Trehalose-6-phosphate phosphohydrolase, encoded by (C_linearis_contig52_12153_1) or (C_linearis_contig18_4260_1) or (C_linearis_contig116_1664_1) or (C_linearis_contig111_1482_1) or (C_linearis_contig65_13849_1) or (C_linearis_contig79_15381_1) or (C_linearis_contig37_9411_1) or (C_linearis_contig10_474_1) or (C_linearis_contig77_15331_1) or (C_linearis_contig111_1482_1 and C_linearis_contig10_474_1) or (C_linearis_contig8_15557_1 and C_linearis_contig63_13614_1).
Subsystem: trehalose biosynthesis II

- pinocembrin chalcone => H+ + (2S)-pinocembrin in the cytosol. flavanone lyase (decyclizing), encoded by (C_linearis_contig49_11434_1) or (C_linearis_contig91_16848_1) or (C_linearis_contig8_15675_1).
Subsystem: pinobanksin biosynthesis

- chlorophyllide b + phytyl diphosphate + 2 H+ => chlorophyll b + diphosphate in the cytosol. RXN-7674, encoded by C_linearis_contig8_15487_1.
- chlorophyllide a + phytyl diphosphate + H+ <=> chlorophyll a + diphosphate in the cytosol. chlorophyllide-a:phytyl-diphosphate phytyltransferase, encoded by C_linearis_contig8_15487_1.
Subsystem: chlorophyll cycle

- phytol + CTP => H+ + phytyl monophosphate + CDP in the cytosol. CTP:phytol O-phosphotransferase, encoded by C_linearis_contig5_11520_1.
Subsystem: phytol salvage pathway

- GDP-α-D-mannose => GDP-β-L-gulose in the cytosol. rxn07487, encoded by (C_linearis_contig49_11438_1) or (C_linearis_contig42_10416_1).
Subsystem: L-ascorbate biosynthesis II (L-gulose pathway)

- GDP-α-D-mannose => GDP-β-L-galactose in the cytosol. GDPmannose 3,5-epimerase, encoded by (C_linearis_contig42_10416_1) or (C_linearis_contig49_11438_1).
Subsystem: GDP-L-galactose biosynthesis

- GDP-α-D-mannose => GDP-β-L-galactose in the cytosol. GDPmannose 3,5-epimerase, encoded by (C_linearis_contig42_10416_1) or (C_linearis_contig49_11438_1).
- GDP-β-L-galactose + α-D-mannose 1-phosphate => GDP-α-D-mannose + β-L-galactose 1-phosphate in the cytosol. RXN4FS-12, encoded by C_linearis_contig32_8459_1.
Subsystem: VTC2 cycle

- GDP-α-D-mannose => GDP-β-L-galactose in the cytosol. GDPmannose 3,5-epimerase, encoded by (C_linearis_contig42_10416_1) or (C_linearis_contig49_11438_1).
- GDP-β-L-galactose + α-D-glucopyranose 1-phosphate => GDP-α-D-glucose + β-L-galactose 1-phosphate in the cytosol. RXN4FS-13, encoded by C_linearis_contig32_8459_1.
Subsystem: extended VTC2 cycle

- a fatty acyl-[acyl-carrier protein] + H2O => a fatty acid + a soluble [acyl-carrier protein] + H+ in the cytosol. myristoyl-[acyl-carrier-protein] hydrolase, encoded by (C_linearis_contig27_6870_1) or (C_linearis_contig64_13762_1 and C_linearis_contig64_13760_1) or (C_linearis_contig89_16416_1) or (C_linearis_contig27_6870_1 and C_linearis_contig89_16416_1).
Subsystem: acyl-[acyl-carrier protein] thioesterase pathway

- a long-chain fatty acid + CoA + ATP => a long-chain fatty acyl-CoA + diphosphate + AMP in the cytosol. Palmitate:CoA ligase (AMP-forming), encoded by (C_linearis_contig5_11584_1 and C_linearis_contig7_14428_1) or (C_linearis_contig38_9552_1) or (C_linearis_contig76_15221_1) or (C_linearis_contig31_8327_1) or (C_linearis_contig57_12652_1) or (C_linearis_contig29_7485_1) or (C_linearis_contig7_14428_1) or (C_linearis_contig44_10836_1) or (C_linearis_contig5_11584_1) or (C_linearis_contig23_5874_1) or (C_linearis_contig45_10890_1 and C_linearis_contig45_10889_1 and C_linearis_contig3_7679_1 and C_linearis_contig58_12783_1) or (C_linearis_contig96_17026_1).
Subsystem: long-chain fatty acid activation

- a long-chain fatty acid + CoA + ATP => a long-chain fatty acyl-CoA + diphosphate + AMP in the cytosol. Palmitate:CoA ligase (AMP-forming), encoded by (C_linearis_contig5_11584_1 and C_linearis_contig7_14428_1) or (C_linearis_contig38_9552_1) or (C_linearis_contig76_15221_1) or (C_linearis_contig31_8327_1) or (C_linearis_contig57_12652_1) or (C_linearis_contig29_7485_1) or (C_linearis_contig7_14428_1) or (C_linearis_contig44_10836_1) or (C_linearis_contig5_11584_1) or (C_linearis_contig23_5874_1) or (C_linearis_contig45_10890_1 and C_linearis_contig45_10889_1 and C_linearis_contig3_7679_1 and C_linearis_contig58_12783_1) or (C_linearis_contig96_17026_1).
Subsystem: alkane biosynthesis II

- violaxanthin => capsorubin in the cytosol. violaxanthin-capsorubin isomerase (ketone-forming), encoded by (C_linearis_contig80_15915_1) or (C_linearis_contig29_7461_1).
- antheraxanthin => capsanthin in the cytosol. antheraxanthin-capsanthin isomerase (ketone-forming), encoded by (C_linearis_contig29_7461_1) or (C_linearis_contig80_15915_1).
Subsystem: capsanthin and capsorubin biosynthesis

- δ-carotene => ε-carotene in the cytosol. rxn07631, encoded by C_linearis_contig29_7461_1.
Subsystem: lactucaxanthin biosynthesis

- a CDP-diacylglycerol + a phosphatidylglycerol => CMP + H+ + a cardiolipin in the cytosol. RXN-8141, encoded by C_linearis_contig51_11994_1.
Subsystem: cardiolipin and phosphatidylethanolamine biosynthesis (Xanthomonas)

- (S)-2-amino-6-oxohexanoate <=> 1-piperideine 6-carboxylate + H2O + H+ in the cytosol. 2-Aminoadipate 6-semialdehyde, no gene assigned.
Subsystem: L-lysine degradation VIII

- (S)-2-amino-6-oxohexanoate <=> 1-piperideine 6-carboxylate + H2O + H+ in the cytosol. 2-Aminoadipate 6-semialdehyde, no gene assigned.
Subsystem: L-lysine degradation VI

- (S)-2-amino-6-oxohexanoate <=> 1-piperideine 6-carboxylate + H2O + H+ in the cytosol. 2-Aminoadipate 6-semialdehyde, no gene assigned.
Subsystem: L-lysine degradation IX

- glutarate semialdehyde + NADP+ + H2O => glutarate + NADPH + 2 H+ in the cytosol. RXN-8182, encoded by (C_linearis_contig42_10427_1) or (C_linearis_contig7_14476_1).
Subsystem: L-lysine degradation IV

- glutarate semialdehyde + NADP+ + H2O => glutarate + NADPH + 2 H+ in the cytosol. RXN-8182, encoded by (C_linearis_contig42_10427_1) or (C_linearis_contig7_14476_1).
Subsystem: L-lysine degradation X

- glutarate semialdehyde + NADP+ + H2O => glutarate + NADPH + 2 H+ in the cytosol. RXN-8182, encoded by (C_linearis_contig42_10427_1) or (C_linearis_contig7_14476_1).
Subsystem: L-lysine degradation III

- glutarate semialdehyde + NADP+ + H2O => glutarate + NADPH + 2 H+ in the cytosol. RXN-8182, encoded by (C_linearis_contig42_10427_1) or (C_linearis_contig7_14476_1).
Subsystem: L-lysine degradation I

- H+ + molybdopterin + ATP => molybdopterin adenine dinucleotide + diphosphate in the cytosol. ATP:molybdopterin adenylyltransferase, encoded by (C_linearis_contig3_7554_1) or (C_linearis_contig25_6432_1) or (C_linearis_contig51_11905_1) or (C_linearis_contig51_11905_1 and C_linearis_contig51_11904_1).
- molybdopterin adenine dinucleotide + molybdate + H+ => MoO2-molybdopterin cofactor + AMP + H2O in the cytosol. Cnx1 (ambiguous), encoded by (C_linearis_contig3_7554_1) or (C_linearis_contig25_6432_1) or (C_linearis_contig51_11905_1) or (C_linearis_contig51_11905_1 and C_linearis_contig51_11904_1).
Subsystem: molybdenum cofactor biosynthesis

- H+ + molybdopterin + ATP => molybdopterin adenine dinucleotide + diphosphate in the cytosol. ATP:molybdopterin adenylyltransferase, encoded by (C_linearis_contig3_7554_1) or (C_linearis_contig25_6432_1) or (C_linearis_contig51_11905_1) or (C_linearis_contig51_11905_1 and C_linearis_contig51_11904_1).
Subsystem: bis(tungstenpterin) cofactor biosynthesis

- a [glycerolipid]-α-linolenate + dioxygen + 2 a ferrocytochrome b5 + 2 H+ => a [glycerolipid]-stearidonate + 2 a ferricytochrome b5 + 2 H2O in the cytosol. α-linolenate Δ6-desaturase, encoded by (C_linearis_contig2_4977_1 and C_linearis_contig9_16479_1) or (C_linearis_contig34_8840_1) or (C_linearis_contig20_5121_1) or (C_linearis_contig2_4977_1) or (C_linearis_contig9_16479_1).
Subsystem: icosapentaenoate biosynthesis I (lower eukaryotes)

- MoO3-molybdopterin cofactor + L-cysteine + a reduced two electron carrier => Mo(O)2(S)-molybdopterin cofactor + L-alanine + H2O + an oxidized electron carrier in the cytosol. Mo-molybdopterin cofactor sulfurase, encoded by (C_linearis_contig9_16658_1) or (C_linearis_contig38_9499_1) or (C_linearis_contig10_663_1) or (C_linearis_contig10_663_1 and C_linearis_contig9_16658_1).
Subsystem: molybdenum cofactor sulfulylation (eukaryotes)

- L-dopa + dioxygen => H+ + 4,5-seco-dopa in the cytosol. 3,4-Dihydroxy-L-phenylalanine:oxygen 4,5-oxidoreductase, encoded by C_linearis_contig21_5323_1.
Subsystem: betalamic acid biosynthesis

- dopaquinone => H+ + leucodopachrome in the cytosol. rxn11972, no gene assigned.
Subsystem: betacyanin biosynthesis

- (9S)-HPODE => 9,10-epoxy-10,12Z-octadecadienoate + H2O in the cytosol. RXN-8499, encoded by (C_linearis_contig1_272_1) or (C_linearis_contig13_2512_1).
- 9(S)-HPOTE => 9,10-epoxy-10,12Z,15Z-octadecatrienoate + H2O in the cytosol. rxn07655, encoded by (C_linearis_contig1_272_1) or (C_linearis_contig13_2512_1).
Subsystem: 9-lipoxygenase and 9-allene oxide synthase pathway

- L-tryptophan + dioxygen => N-Formyl-L-kynurenine in the cytosol. D-tryptophan:oxygen 2,3-oxidoreductase (decyclizing), encoded by C_linearis_contig52_12110_1.
Subsystem: L-tryptophan degradation I (via anthranilate)

- ethylphosphate + H2O => phosphate + ethanol in the cytosol. RXN-8748, encoded by C_linearis_contig7_14458_1.
Subsystem: diethylphosphate degradation

- H+ + (2Z,4E)-2-amino-5-methyl-muconate + H2O => (E)-5-methyl-2-oxo-3-hex-3-enedioate + ammonium in the cytosol. RXN-8840, encoded by (C_linearis_contig52_12134_1) or (C_linearis_contig58_12795_1).
Subsystem: 4-nitrotoluene degradation II

- 2-aminoprop-2-enoate + H2O => pyruvate + ammonium in the cytosol. 2-Aminoacrylate aminohydrolase, no gene assigned.
Subsystem: alliin metabolism

- 2-aminoprop-2-enoate + H2O => pyruvate + ammonium in the cytosol. 2-Aminoacrylate aminohydrolase, no gene assigned.
Subsystem: propanethial S-oxide biosynthesis

- 2-aminoprop-2-enoate + H2O => pyruvate + ammonium in the cytosol. 2-Aminoacrylate aminohydrolase, no gene assigned.
Subsystem: (Z)-phenylmethanethial S-oxide biosynthesis

- 2-aminoprop-2-enoate + H2O => pyruvate + ammonium in the cytosol. 2-Aminoacrylate aminohydrolase, no gene assigned.
Subsystem: methiin metabolism

- 2-aminoprop-2-enoate + H2O => pyruvate + ammonium in the cytosol. 2-Aminoacrylate aminohydrolase, no gene assigned.
Subsystem: ethiin metabolism

- γ-glutamyl-isopropylamide + dioxygen + NAD(P)H + H+ => N-(γ-L-glutamyl)-L-alaninol + H2O + NAD(P)+ in the cytosol. RXN-8941, encoded by (C_linearis_contig4_10008_1) or (C_linearis_contig26_6549_1) or (C_linearis_contig3_7706_1) or (C_linearis_contig18_4247_1) or (C_linearis_contig44_10813_1) or (C_linearis_contig28_7036_1) or (C_linearis_contig36_9124_1).
Subsystem: isopropylamine degradation

- UDP-N-acetyl-α-D-muramoyl-L-alanyl-γ-D-glutamyl-L-lysyl-D-alanyl-D-alanine + di-trans,octa-cis-undecaprenyl phosphate <=> Und-PP-Mur2Ac-L-Ala-γ-D-Glu-L-Lys-D-Ala-D-Ala + UMP in the cytosol. MraY transferase, encoded by C_linearis_contig2_4947_1.
Subsystem: peptidoglycan biosynthesis IV (Enterococcus faecium)

- UDP-N-acetyl-α-D-muramoyl-L-alanyl-γ-D-glutamyl-L-lysyl-D-alanyl-D-alanine + di-trans,octa-cis-undecaprenyl phosphate <=> Und-PP-Mur2Ac-L-Ala-γ-D-Glu-L-Lys-D-Ala-D-Ala + UMP in the cytosol. MraY transferase, encoded by C_linearis_contig2_4947_1.
Subsystem: peptidoglycan biosynthesis II (staphylococci)

- itaconate + GTP + CoA => itaconyl-CoA + GDP + phosphate in the cytosol. Itaconate:CoA ligase (IDP-forming), encoded by (C_linearis_contig23_6025_1) or (C_linearis_contig46_10997_1).
Subsystem: itaconate degradation

- (2E,6E)-farnesyl diphosphate + 8 3-methylbut-3-en-1-yl diphosphate => di-trans,octa-cis-undecaprenyl diphosphate + 8 diphosphate in the cytosol. di-trans,poly-cis-Decaprenyl-diphosphate:isopentenyl-diphosphate, encoded by (C_linearis_contig79_15380_1) or (C_linearis_contig9_16699_1).
- di-trans,octa-cis-undecaprenyl diphosphate + H2O => H+ + di-trans,octa-cis-undecaprenyl phosphate + phosphate in the cytosol. Undecaprenyl-diphosphate phosphohydrolase, encoded by C_linearis_contig62_13541_1.
Subsystem: di-trans,poly-cis-undecaprenyl phosphate biosynthesis

- spermine + dioxygen + H2O => spermidine + 3-aminopropanal + hydrogen peroxide in the cytosol. poylamine oxidase, encoded by (C_linearis_contig23_5917_1 and C_linearis_contig20_5101_1) or (C_linearis_contig30_8067_1) or (C_linearis_contig74_15008_1).
Subsystem: beta-alanine biosynthesis IV

- spermine + dioxygen + H2O => spermidine + 3-aminopropanal + hydrogen peroxide in the cytosol. poylamine oxidase, encoded by (C_linearis_contig23_5917_1 and C_linearis_contig20_5101_1) or (C_linearis_contig30_8067_1) or (C_linearis_contig74_15008_1).
Subsystem: spermine and spermidine degradation III

- S-adenosyl-L-methionine + orcinol => H+ + 3-methoxy-5-hydroxytoluene + S-adenosyl-L-homocysteine in the cytosol. RXN-9017, encoded by (C_linearis_contig1_256_1) or (C_linearis_contig76_15155_1) or (C_linearis_contig1_256_1 and C_linearis_contig76_15155_1).
Subsystem: 3,5-dimethoxytoluene biosynthesis

- a tRNAGln + L-glutamate + ATP => an L-glutamyl-[tRNAGln] + AMP + diphosphate in the cytosol. RXN-9386, encoded by C_linearis_contig19_4484_1.
Subsystem: glutaminyl-tRNAgln biosynthesis via transamidation

- a (3R)-3-hydroxydodecanoyl-[acp] => a (2E)-dodec-2-enoyl-[acp] + H2O in the cytosol. (3R)-3-Hydroxybutanoyl-[acyl-carrier-protein] hydro-lyase, encoded by C_linearis_contig114_1592_1.
Subsystem: oleate biosynthesis IV (anaerobic)

- a palmitoyl-[acp] + H2O => palmitate + a soluble [acyl-carrier protein] + H+ in the cytosol. myristoyl-[acyl-carrier-protein] hydrolase, encoded by (C_linearis_contig27_6870_1) or (C_linearis_contig64_13762_1 and C_linearis_contig64_13760_1) or (C_linearis_contig27_6870_1 and C_linearis_contig89_16416_1) or (C_linearis_contig89_16416_1).
Subsystem: mycobacterial sulfolipid biosynthesis

- a palmitoleoyl-[acp] + H2O => palmitoleate + a soluble [acyl-carrier protein] + H+ in the cytosol. myristoyl-[acyl-carrier-protein] hydrolase, encoded by (C_linearis_contig64_13762_1 and C_linearis_contig64_13760_1) or (C_linearis_contig27_6870_1) or (C_linearis_contig27_6870_1 and C_linearis_contig89_16416_1) or (C_linearis_contig89_16416_1).
Subsystem: palmitoleate biosynthesis II (plants and bacteria)

- stearoyl-CoA + H2O => H+ + stearate + CoA in the cytosol. fatty-acid-CoA thioesterase (octadecanoate), encoded by (C_linearis_contig9_16563_1) or (C_linearis_contig13_2352_1).
Subsystem: sporopollenin precursors biosynthesis

- a (3R)-3-hydroxydecanoyl-[acp] => a (2E)-dec-2-enoyl-[acp] + H2O in the cytosol. (3R)-3-hydroxydecanoyl-[acyl-carrier protein] hydro-lyase, encoded by C_linearis_contig114_1592_1.
Subsystem: (5Z)-dodecenoate biosynthesis I

- oleoyl-CoA + a glycerolipid <=> a [glycerolipid]-oleate + CoA in the cytosol. RXN-9670, encoded by (C_linearis_contig2_4877_1) or (C_linearis_contig82_16019_1) or (C_linearis_contig50_11778_1) or (C_linearis_contig37_9262_1) or (C_linearis_contig9_16487_1) or (C_linearis_contig28_7033_1) or (C_linearis_contig3_7794_1 and C_linearis_contig51_11874_1) or (C_linearis_contig9_16486_1).
Subsystem: linoleate biosynthesis I (plants)

- oleoyl-CoA + a glycerolipid <=> a [glycerolipid]-oleate + CoA in the cytosol. RXN-9670, encoded by (C_linearis_contig2_4877_1) or (C_linearis_contig82_16019_1) or (C_linearis_contig50_11778_1) or (C_linearis_contig37_9262_1) or (C_linearis_contig9_16487_1) or (C_linearis_contig28_7033_1) or (C_linearis_contig3_7794_1 and C_linearis_contig51_11874_1) or (C_linearis_contig9_16486_1).
Subsystem: dimorphecolate biosynthesis

- dimethyl(3-oxopropyl)sulfanium + H2O + NAD+ => NADH + 2 H+ + dimethylsulfoniopropanoate in the cytosol. RXN-9758, encoded by (C_linearis_contig52_12093_1) or (C_linearis_contig59_12849_1) or (C_linearis_contig59_12849_1 and C_linearis_contig52_12093_1).
Subsystem: dimethylsulfoniopropanoate biosynthesis I (Wollastonia)

- dimethyl(3-oxopropyl)sulfanium + H2O + NAD+ => NADH + 2 H+ + dimethylsulfoniopropanoate in the cytosol. RXN-9758, encoded by (C_linearis_contig52_12093_1) or (C_linearis_contig59_12849_1) or (C_linearis_contig59_12849_1 and C_linearis_contig52_12093_1).
Subsystem: dimethylsulfoniopropanoate biosynthesis II (Spartina)

- arsenate + glutathione + a reduced glutaredoxin + 2 H+ => arsenous acid + a [glutaredoxin]-glutathione disulfide + H2O in the cytosol. arsenate reductase (glutaredoxin), encoded by (C_linearis_contig87_16276_1) or (C_linearis_contig91_16803_1) or (C_linearis_contig3_7809_1).
Subsystem: arsenate detoxification III

- arsenate + glutathione + a reduced glutaredoxin + 2 H+ => arsenous acid + a [glutaredoxin]-glutathione disulfide + H2O in the cytosol. arsenate reductase (glutaredoxin), encoded by (C_linearis_contig87_16276_1) or (C_linearis_contig91_16803_1) or (C_linearis_contig3_7809_1).
Subsystem: arsenic detoxification (plants)

- 2-chloro-cis-dienelactone + H2O => H+ + 2-chloromaleylacetate in the cytosol. rxn03801, encoded by (C_linearis_contig114_1604_1) or (C_linearis_contig32_8479_1) or (C_linearis_contig67_14036_1).
Subsystem: 3,5-dichlorocatechol degradation

- trans-dienelactone + H2O => H+ + 2-maleylacetate in the cytosol. 4-carboxymethylenebut-2-en-4-olide lactonohydrolase, encoded by (C_linearis_contig32_8479_1) or (C_linearis_contig114_1604_1) or (C_linearis_contig67_14036_1).
Subsystem: 3-chlorocatechol degradation I (ortho)

- 5-chloro-trans-dienelactone + H2O => 5-chloromaleylacetate + H+ in the cytosol. RXN-9887, encoded by (C_linearis_contig32_8479_1) or (C_linearis_contig114_1604_1) or (C_linearis_contig67_14036_1).
Subsystem: 4,5-dichlorocatechol degradation

- 2,5-dichloro-trans-dienelactone + H2O => 2,5-dichloromaleylacetate + H+ in the cytosol. 4-carboxymethylenebut-2-en-4-olide lactonohydrolase, encoded by (C_linearis_contig32_8479_1) or (C_linearis_contig114_1604_1) or (C_linearis_contig67_14036_1).
Subsystem: 3,4,6-trichlorocatechol degradation

- 2 H+ + 4-chlorosalicylate + dioxygen + NADH => 4-chlorocatechol + CO2 + H2O + NAD+ in the cytosol. 4-chlorosalicylate monooxygenase, encoded by (C_linearis_contig37_9348_1) or (C_linearis_contig54_12473_1) or (C_linearis_contig27_6923_1) or (C_linearis_contig48_11336_1).
- NADH + 2 H+ + 5-chlorosalicylate + dioxygen => 4-chlorocatechol + H2O + CO2 + NAD+ in the cytosol. 5-chlorosalicylate 1-monooxygenase, encoded by (C_linearis_contig54_12473_1) or (C_linearis_contig27_6923_1) or (C_linearis_contig37_9348_1) or (C_linearis_contig48_11336_1).
Subsystem: chlorosalicylate degradation

- UDP-N-acetyl-α-D-glucosamine + H2O => H+ + N-acetyl-α-D-mannosamine + UDP in the cytosol. RXN-9987, encoded by C_linearis_contig31_8333_1.
Subsystem: CMP-N-acetylneuraminate biosynthesis II (bacteria)

- preQ0 + 2 NADPH + 3 H+ => preQ1 + 2 NADP+ in the cytosol. queuine:NADP+ oxidoreductase, encoded by C_linearis_contig9_16668_1.
- a guanine34 in tRNA + preQ1 => guanine + a 7-aminomethyl-7-deazaguanosine34 in tRNA in the cytosol. Q-insertase, encoded by (C_linearis_contig59_12855_1) or (C_linearis_contig13_2404_1) or (C_linearis_contig24_6048_1).
Subsystem: queuosine biosynthesis

- a guanine34 in tRNA + preQ1 => guanine + a 7-aminomethyl-7-deazaguanosine34 in tRNA in the cytosol. Q-insertase, encoded by (C_linearis_contig59_12855_1) or (C_linearis_contig13_2404_1) or (C_linearis_contig24_6048_1).
Subsystem: queuosine biosynthesis III (queuosine salvage)

- (1S,2R)-1-C-(indol-3-yl)glycerol 3-phosphate <=> indole + D-glyceraldehyde 3-phosphate in the cytosol. indole-3-glycerol-phosphate lyase, encoded by (C_linearis_contig25_6393_1) or (C_linearis_contig21_5342_1).
Subsystem: DIBOA-glucoside biosynthesis

- taurine + 2-oxoglutarate + dioxygen => H+ + sulfite + 2-aminoacetaldehyde + succinate + CO2 in the cytosol. Taurine, 2-oxoglutarate:O2 oxidoreductase (sulfite-forming), encoded by C_linearis_contig27_6725_1.
Subsystem: taurine degradation IV

- H+ + methylglyoxal + NADPH => hydroxyacetone + NADP+ in the cytosol. alditol:NADP+ 1-oxidoreductase, encoded by (C_linearis_contig116_1675_1 and C_linearis_contig66_13885_1) or (C_linearis_contig66_13885_1) or (C_linearis_contig9_16639_1) or (C_linearis_contig17_4075_1) or (C_linearis_contig9_16642_1) or (C_linearis_contig64_13721_1) or (C_linearis_contig19_4652_1) or (C_linearis_contig9_16639_1 and C_linearis_contig9_16642_1) or (C_linearis_contig116_1675_1).
Subsystem: detoxification of reactive carbonyls in chloroplasts

- H+ + methylglyoxal + NADPH => hydroxyacetone + NADP+ in the cytosol. alditol:NADP+ 1-oxidoreductase, encoded by (C_linearis_contig116_1675_1 and C_linearis_contig66_13885_1) or (C_linearis_contig66_13885_1) or (C_linearis_contig9_16639_1) or (C_linearis_contig17_4075_1) or (C_linearis_contig9_16642_1) or (C_linearis_contig64_13721_1) or (C_linearis_contig19_4652_1) or (C_linearis_contig9_16639_1 and C_linearis_contig9_16642_1) or (C_linearis_contig116_1675_1).
Subsystem: methylglyoxal degradation III

- acetyl-CoA + a [carboxyl-carrier protein dimer]-N6-carboxybiotinyl-L-lysine => malonyl-CoA + a [biotin carboxyl-carrier-protein dimer]-N6-biotinyl-L-lysine in the cytosol. RXN0-5055, encoded by (C_linearis_contig70_14732_1) or (C_linearis_contig57_12663_1) or (C_linearis_contig2_4849_1 and C_linearis_contig31_8260_1) or (C_linearis_contig49_11384_1) or (C_linearis_contig24_6100_1) or (C_linearis_contig5_11572_1) or (C_linearis_contig2_4849_1) or (C_linearis_contig31_8260_1) or (C_linearis_contig41_10248_1) or (C_linearis_contig152_3461_1 and C_linearis_contig176_4132_1) or (C_linearis_contig44_10850_1) or (C_linearis_contig176_4132_1) or (C_linearis_contig152_3461_1) or (C_linearis_contig10_568_1).
Subsystem: candicidin biosynthesis

- a [lipoyl-carrier protein]-L-lysine + octanoate + ATP => a [lipoyl-carrier protein] N6-octanoyl-L-lysine + AMP + diphosphate + H+ in the cytosol. RXN0-5098, encoded by (C_linearis_contig69_14271_1 and C_linearis_contig43_10722_1) or (C_linearis_contig58_12789_1) or (C_linearis_contig51_11913_1) or (C_linearis_contig32_8613_1) or (C_linearis_contig96_17013_1 and C_linearis_contig32_8613_1 and C_linearis_contig51_11913_1) or (C_linearis_contig34_8808_1 and C_linearis_contig53_12230_1 and C_linearis_contig34_8833_1) or (C_linearis_contig17_3871_1) or (C_linearis_contig56_12574_1) or (C_linearis_contig96_17013_1) or (C_linearis_contig31_8392_1) or (C_linearis_contig53_12275_1).
- 2 S-adenosyl-L-methionine + a [lipoyl-carrier protein] N6-octanoyl-L-lysine + an [Fe-S] cluster scaffold protein carrying a [4Fe-4S]+2 cluster + 6 H+ + 2 a reduced ferredoxin [iron-sulfur] cluster => a [lipoyl-carrier protein]-N6-[(R)-dihydrolipoyl]-L-lysine + 2 5'-deoxyadenosine + 2 L-methionine + an [Fe-S] cluster scaffold protein + 2 S2- + 4 Fe2+ + 2 an oxidized ferredoxin [iron-sulfur] cluster in the cytosol. LS, encoded by (C_linearis_contig8_15679_1 and C_linearis_contig8_15690_1 and C_linearis_contig42_10505_1) or (C_linearis_contig31_8392_1) or (C_linearis_contig35_8998_1 and C_linearis_contig34_8868_1) or (C_linearis_contig13_2538_1) or (C_linearis_contig11_1333_1) or (C_linearis_contig53_12275_1) or (C_linearis_contig11_1335_1) or (C_linearis_contig15_3159_1) or (C_linearis_contig42_10515_1) or (C_linearis_contig11_1335_1 and C_linearis_contig11_1333_1) or (C_linearis_contig119_1798_1) or (C_linearis_contig34_8868_1) or (C_linearis_contig31_8392_1 and C_linearis_contig53_12275_1) or (C_linearis_contig8_15679_1 and C_linearis_contig8_15690_1 and C_linearis_contig42_10505_1 and C_linearis_contig42_10515_1) or (C_linearis_contig35_8998_1) or (C_linearis_contig15_3167_1) or (C_linearis_contig69_14271_1).
Subsystem: lipoate biosynthesis and incorporation II

- carbamate + 2 H+ => CO2 + ammonium in the cytosol. cyanase, no gene assigned.
Subsystem: cyanuric acid degradation I

- carbamate + 2 H+ => CO2 + ammonium in the cytosol. cyanase, no gene assigned.
Subsystem: uracil degradation III

- carbamate + 2 H+ => CO2 + ammonium in the cytosol. cyanase, no gene assigned.
Subsystem: cyanuric acid degradation II

- carbamate + 2 H+ => CO2 + ammonium in the cytosol. cyanase, no gene assigned.
Subsystem: urea degradation I

- carbamate + 2 H+ => CO2 + ammonium in the cytosol. cyanase, no gene assigned.
Subsystem: allantoin degradation IV (anaerobic)

- carbamate + 2 H+ => CO2 + ammonium in the cytosol. cyanase, no gene assigned.
- hydrogencarbonate + H+ <=> CO2 + H2O in the cytosol. Carbonic acid hydro-lyase, encoded by (C_linearis_contig16_3641_1) or (C_linearis_contig3_7871_1 and C_linearis_contig3_7878_1) or (C_linearis_contig86_16191_1 and C_linearis_contig37_9236_1) or (C_linearis_contig86_16191_1) or (C_linearis_contig37_9236_1) or (C_linearis_contig3_7878_1) or (C_linearis_contig3_7871_1) or (C_linearis_contig26_6547_1) or (C_linearis_contig23_5795_1).
Subsystem: cyanate degradation

- H2O + GlcNAc-1,6-anhMurNAc-L-Ala-γ-D-Glu-DAP-D-Ala => N-acetyl-β-D-glucosamine-1,6-anhydro-N-acetyl-β-D-muramate + L-alanyl-γ-D-glutamyl-meso-2,6-diaminopimeloyl-D-alanine in the cytosol. N-acetylmuramic acid L-alanine amidase, encoded by C_linearis_contig41_10274_1.
Subsystem: peptidoglycan recycling II

- a ubiquinone + sn-glycerol 3-phosphate => a ubiquinol + glycerone phosphate in the cytosol. sn-glycerol 3-phosphate:ubiquinone oxidoreductase, encoded by (C_linearis_contig23_5810_1) or (C_linearis_contig2_4745_1) or (C_linearis_contig30_8113_1) or (C_linearis_contig45_10904_1) or (C_linearis_contig2_4755_1) or (C_linearis_contig2_4755_1 and C_linearis_contig2_4754_1).
Subsystem: glycerol-3-phosphate to cytochrome bo oxidase electron transfer

- succinate semialdehyde + NAD(P)+ + H2O => NAD(P)H + succinate + 2 H+ in the cytosol. Succinate-semialdehyde:NAD+ oxidoreductase, encoded by (C_linearis_contig7_14476_1) or (C_linearis_contig42_10427_1).
Subsystem: 4-aminobutanoate degradation III

- α-L-fucopyranose <=> β-L-fucopyranose in the cytosol. RXN0-5298, encoded by C_linearis_contig17_3875_1.
Subsystem: fucose degradation

- α-L-fucopyranose <=> β-L-fucopyranose in the cytosol. RXN0-5298, encoded by C_linearis_contig17_3875_1.
Subsystem: L-fucose degradation II

- a ubiquinone + NADH + H+ => a ubiquinol + NAD+ in the cytosol. NADH dehydrogenase (ubiquinone), encoded by (C_linearis_contig1_400_1) or (C_linearis_contig22_5599_1) or (C_linearis_contig29_7478_1) or (C_linearis_contig112_1512_1) or (C_linearis_contig1_306_1) or (C_linearis_contig18_4279_1) or (C_linearis_contig181_4384_1 and C_linearis_contig203_5268_1) or (C_linearis_contig16_3705_1) or (C_linearis_contig72_14895_1) or (C_linearis_contig175_4113_1 and C_linearis_contig181_4381_1) or (C_linearis_contig23_5891_1) or (C_linearis_contig13_2425_1) or (C_linearis_contig86_16200_1) or (C_linearis_contig120_2018_1) or (C_linearis_contig181_4384_1) or (C_linearis_contig5_11624_1) or (C_linearis_contig2_4942_1) or (C_linearis_contig24_6110_1) or (C_linearis_contig18_4279_1 and C_linearis_contig24_6110_1 and C_linearis_contig112_1512_1) or (C_linearis_contig117_1707_1) or (C_linearis_contig175_4111_1 and C_linearis_contig181_4393_1 and C_linearis_contig203_5270_1) or (C_linearis_contig28_7096_1) or (C_linearis_contig10_511_1) or (C_linearis_contig2_4965_1) or (C_linearis_contig17_3976_1) or (C_linearis_contig53_12316_1) or (C_linearis_contig175_4111_1) or (C_linearis_contig52_12153_1) or (C_linearis_contig80_15852_1) or (C_linearis_contig175_4123_1).
Subsystem: NADH to cytochrome bo oxidase electron transfer II

- a ubiquinone + NADH + H+ => a ubiquinol + NAD+ in the cytosol. NADH dehydrogenase (ubiquinone), encoded by (C_linearis_contig1_400_1) or (C_linearis_contig22_5599_1) or (C_linearis_contig29_7478_1) or (C_linearis_contig112_1512_1) or (C_linearis_contig1_306_1) or (C_linearis_contig18_4279_1) or (C_linearis_contig181_4384_1 and C_linearis_contig203_5268_1) or (C_linearis_contig16_3705_1) or (C_linearis_contig72_14895_1) or (C_linearis_contig175_4113_1 and C_linearis_contig181_4381_1) or (C_linearis_contig23_5891_1) or (C_linearis_contig13_2425_1) or (C_linearis_contig86_16200_1) or (C_linearis_contig120_2018_1) or (C_linearis_contig181_4384_1) or (C_linearis_contig5_11624_1) or (C_linearis_contig2_4942_1) or (C_linearis_contig24_6110_1) or (C_linearis_contig18_4279_1 and C_linearis_contig24_6110_1 and C_linearis_contig112_1512_1) or (C_linearis_contig117_1707_1) or (C_linearis_contig175_4111_1 and C_linearis_contig181_4393_1 and C_linearis_contig203_5270_1) or (C_linearis_contig28_7096_1) or (C_linearis_contig10_511_1) or (C_linearis_contig2_4965_1) or (C_linearis_contig17_3976_1) or (C_linearis_contig53_12316_1) or (C_linearis_contig175_4111_1) or (C_linearis_contig52_12153_1) or (C_linearis_contig80_15852_1) or (C_linearis_contig175_4123_1).
Subsystem: nitrate reduction VIIIb (dissimilatory)

- a ubiquinone + NADH + H+ => a ubiquinol + NAD+ in the cytosol. NADH dehydrogenase (ubiquinone), encoded by (C_linearis_contig1_400_1) or (C_linearis_contig22_5599_1) or (C_linearis_contig29_7478_1) or (C_linearis_contig112_1512_1) or (C_linearis_contig1_306_1) or (C_linearis_contig18_4279_1) or (C_linearis_contig181_4384_1 and C_linearis_contig203_5268_1) or (C_linearis_contig16_3705_1) or (C_linearis_contig72_14895_1) or (C_linearis_contig175_4113_1 and C_linearis_contig181_4381_1) or (C_linearis_contig23_5891_1) or (C_linearis_contig13_2425_1) or (C_linearis_contig86_16200_1) or (C_linearis_contig120_2018_1) or (C_linearis_contig181_4384_1) or (C_linearis_contig5_11624_1) or (C_linearis_contig2_4942_1) or (C_linearis_contig24_6110_1) or (C_linearis_contig18_4279_1 and C_linearis_contig24_6110_1 and C_linearis_contig112_1512_1) or (C_linearis_contig117_1707_1) or (C_linearis_contig175_4111_1 and C_linearis_contig181_4393_1 and C_linearis_contig203_5270_1) or (C_linearis_contig28_7096_1) or (C_linearis_contig10_511_1) or (C_linearis_contig2_4965_1) or (C_linearis_contig17_3976_1) or (C_linearis_contig53_12316_1) or (C_linearis_contig175_4111_1) or (C_linearis_contig52_12153_1) or (C_linearis_contig80_15852_1) or (C_linearis_contig175_4123_1).
Subsystem: NADH to cytochrome bd oxidase electron transfer II

- prenyl diphosphate + an adenosine37 in tRNA => N6-(3-methylbut-2-en-1-yl)-adenosine37 in tRNA + diphosphate in the cytosol. IPP transferase, encoded by C_linearis_contig88_16370_1.
Subsystem: cis-zeatin biosynthesis

- 5-phospho-α-D-ribose 1,2-cyclic phosphate + H2O => H+ + α-D-ribose 1,5-bisphosphate in the cytosol. phosphoribosyl 1,2-cyclic phosphodiesterase, encoded by (C_linearis_contig13_2187_1) or (C_linearis_contig94_16940_1).
Subsystem: methylphosphonate degradation I

- a ubiquinone + L-proline => a ubiquinol + H+ + (S)-1-pyrroline-5-carboxylate in the cytosol. RXN0-7008, encoded by C_linearis_contig165_3822_1 and C_linearis_contig39_9725_1.
Subsystem: proline to cytochrome bo oxidase electron transfer

- xanthine + NAD+ + H2O <=> urate + NADH + H+ in the cytosol. xanthine:NAD+ oxidoreductase, encoded by (C_linearis_contig94_16951_1) or (C_linearis_contig94_16956_1) or (C_linearis_contig23_5790_1).
- xanthine + dioxygen + H2O => urate + hydrogen peroxide in the cytosol. Xanthine:oxygen oxidoreductase, encoded by (C_linearis_contig94_16951_1) or (C_linearis_contig94_16956_1) or (C_linearis_contig23_5790_1).
Subsystem: theophylline degradation